Organism: Oryza alta
Source: MapMan bin assignment (PLAZA 5.0)

Phospholipid transverse translocation (42):
GWHGAZTO000195, GWHGAZTO008517, GWHGAZTO011739, GWHGAZTO016763, GWHGAZTO021831, GWHGAZTO023811, GWHGAZTO023812, GWHGAZTO023814, GWHGAZTO023879, GWHGAZTO027014, GWHGAZTO027015, GWHGAZTO029074, GWHGAZTO031245, GWHGAZTO032302, GWHGAZTO035851, GWHGAZTO038488, GWHGAZTO039354, GWHGAZTO039984, GWHGAZTO040111, GWHGAZTO048314, GWHGAZTO052738, GWHGAZTO054459, GWHGAZTO060845, GWHGAZTO063820, GWHGAZTO068503,
GWHGAZTO073988, GWHGAZTO073989, GWHGAZTO073990, GWHGAZTO074072, GWHGAZTO076895, GWHGAZTO078708, GWHGAZTO078709, GWHGAZTO080945, GWHGAZTO081373, GWHGAZTO084782, GWHGAZTO087201, GWHGAZTO088069, GWHGAZTO088764, GWHGAZTO088765, GWHGAZTO094902, GWHGAZTO097760, GWHGAZTO099132

TGD importer complex (7):
GWHGAZTO030811, GWHGAZTO059486, GWHGAZTO080474, GWHGAZTO082542, GWHGAZTO007176, GWHGAZTO025927, GWHGAZTO075878

Long-chain acyl-CoA synthetase (7):
GWHGAZTO010642, GWHGAZTO013864, GWHGAZTO034026, GWHGAZTO062815, GWHGAZTO062816, GWHGAZTO065773, GWHGAZTO082976

MapMan bin: Lipid metabolism > lipid trafficking > endoplasmic reticulum-plastid lipid transfer
Identifier: 5.8.2
Parent bin: Lipid metabolism > lipid trafficking
Child terms with annotated genes: Lipid metabolism > lipid trafficking > endoplasmic reticulum-plastid lipid transfer > phospholipid transverse translocation (42); Lipid metabolism > lipid trafficking > endoplasmic reticulum-plastid lipid transfer > TGD lipid importer complex (7); Lipid metabolism > lipid trafficking > endoplasmic reticulum-plastid lipid transfer > long-chain acyl-CoA synthetase (LACS9) (7)
